Valine, leucine and isoleucine degradation in Gemmobacter nectariphilus DSM 15620
Subsystem of EMBL GEMs Gemmobacter nectariphilus DSM 15620, a genome-scale metabolic model of Gemmobacter nectariphilus DSM 15620. It holds 7 reactions and 7 genes.
The model file names no subsystems; reactions are grouped by the subsystem or pathway that their identifiers have in BiGG, VMH, KEGG or MetaCyc, so a group may be only a fragment of its pathway.

1. 3-hydroxyacyl-CoA dehydratase (3-hydroxyisobutyryl-CoA) (mitochondria) (ECOAH12), EC 4.2.1.17
   H2O + 2-Methylprop-2-enoyl-CoA -> (S)-3-Hydroxyisobutyryl-CoA  (cytosol)

2. 2 Methylprop 2 enoyl CoA  2 Methylbut 2 enoyl CoA (ECOAH9ir), EC 4.2.1.17
   H2O + Trans-2-Methylbut-2-enoyl-CoA <-> (S)-3-Hydroxy-2-methylbutyryl-CoA  (cytosol)
   Genes: WP_028028564.1 or WP_051294606.1

3. 3 hydroxyacyl CoA dehydrogenase  2 Methylacetoacetyl CoA (HACD9), EC 1.1.1.35
   NAD+ + (S)-3-Hydroxy-2-methylbutyryl-CoA <-> H+ + NADH + 2-Methyl-3-acetoacetyl-CoA  (cytosol)

4. 2-Methylacetyl-CoA thiolase (MACCOAT), EC 2.3.1.9
   CoA + 2-Methyl-3-acetoacetyl-CoA -> Acetyl-CoA + Propanoyl-CoA  (cytosol)
   Genes: WP_028029996.1

5. 2-oxoisovalerate dehydrogenase (acylating; 4-methyl-2-oxopentaoate) (OIVD1r), EC 1.2.1.25
   4-Methyl-2-oxopentanoate + CoA + NAD+ -> CO2 + NADH + Isovaleryl-CoA  (cytosol)
   Genes: WP_028028864.1 and WP_028028865.1 and WP_028028866.1 and WP_028028867.1

6. 2-oxoisovalerate dehydrogenase (acylating; 3-methyl-2-oxobutanoate) (OIVD2), EC 1.2.1.25
   3-Methyl-2-oxobutanoate + CoA + NAD+ -> CO2 + NADH + Isobutyryl-CoA  (cytosol)
   Genes: WP_028028864.1 and WP_028028865.1 and WP_028028866.1 and WP_028028867.1

7. 2-oxoisovalerate dehydrogenase (acylating; 3-methyl-2-oxopentanoate) (OIVD3), EC 1.2.1.25
   (S)-3-Methyl-2-oxopentanoate + CoA + NAD+ -> CO2 + NADH + 2-Methylbutanoyl-CoA  (cytosol)
   Genes: WP_028028864.1 and WP_028028865.1 and WP_028028866.1 and WP_028028867.1